7-cyano-7-deazaguanine biosynthesis in Paenibacillus beijingensis

Class: Purine metabolism. Proteins placed by automatic annotation (unreviewed entries).

Member: 6-carboxytetrahydropterin synthase (EC 4.1.2.50). Genes: VN24_12320 (A0A0D5NIM4)
  7,8-dihydroneopterin 3'-triphosphate + H2O = 6-carboxy-5,6,7,8-tetrahydropterin + triphosphate + acetaldehyde + 2 H(+) [RHEA:27966]
Member: 7-carboxy-7-deazaguanine synthase (EC 4.3.99.3). Genes: queE (VN24_12325, A0A0D5NQW3)
  6-carboxy-5,6,7,8-tetrahydropterin + H(+) = 7-carboxy-7-carbaguanine + NH4(+) [RHEA:27974]
Member: 7-cyano-7-deazaguanine synthase (EC 6.3.4.20). Genes: queC (VN24_12315, A0A0D5NJX1)
  7-carboxy-7-carbaguanine + NH4(+) + 2 ATP = 7-cyano-7-carbaguanine + 2 AMP + 2 diphosphate + 2 H(+) [RHEA:27982]
